Stenotrophomonas pavanii A19

Carbohydrate-active enzymes of this genome, by CAZy family (locus or protein name [GenBank protein]).
Taxonomy ID: 487698
Lineage: cellular organisms; Bacteria; Pseudomonadati; Pseudomonadota; Gammaproteobacteria; Lysobacterales; Lysobacteraceae; Stenotrophomonas; Stenotrophomonas maltophilia group
Glycoside Hydrolases (GH) in 45 proteins; GlycosylTransferases (GT) in 38 proteins; Polysaccharide Lyases (PL) in 3 proteins; Carbohydrate Esterases (CE) in 8 proteins; Auxiliary Activitys (AA) in 2 proteins; Carbohydrate-Binding Modules (CBM) in 18 proteins

GH2 (1): ACUDTI_11060 [YAE29733.1]
GH3 (5): ACUDTI_14345 [YAE30356.1]; ACUDTI_12800 [YAE30069.1]; ACUDTI_12775 [YAE31658.1]; ACUDTI_03345 [YAE28296.1]; ACUDTI_16980 (NagZ) [YAE30835.1]
GH5 (1): ACUDTI_03220 [YAE28271.1]
GH13 (4): ACUDTI_13675 (TreY) [YAE30231.1]; ACUDTI_06840 [YAE28947.1]; ACUDTI_06815 [YAE28943.1]; ACUDTI_13135 [YAE30130.1]
GH15 (1): ACUDTI_17935 [YAE31020.1]
GH18 (1): ACUDTI_16215 [YAE30693.1]
GH19 (2): ACUDTI_14675 [YAE30411.1]; ACUDTI_15075 [YAE30481.1]
GH20 (1): ACUDTI_19280 [YAE31272.1]
GH23 (3): ACUDTI_08955 [YAE29345.1]; ACUDTI_03690 [YAE28362.1]; ACUDTI_19195 [YAE31255.1]
GH23+CBM50 (2): ACUDTI_05945 [YAE28781.1]; ACUDTI_16455 [YAE30737.1]
GH31+CBM32+CBM51 (1): ACUDTI_00155 [YAE27705.1]
GH43 (1): ACUDTI_12765 [YAE30064.1]
GH43+CBM91 (2): ACUDTI_01745 [YAE28001.1]; ACUDTI_12780 [YAE31659.1]
GH67 (1): ACUDTI_12790 [YAE30067.1]
GH73 (1): ACUDTI_11605 (FlgJ) [YAE29837.1]
GH77 (1): ACUDTI_13680 [YAE30232.1]
GH92 (3): ACUDTI_13425 [YAE30185.1]; ACUDTI_11035 [YAE29728.1]; ACUDTI_18900 [YAE31203.1]
GH97 (1): ACUDTI_06825 [YAE31624.1]
GH102 (1): ACUDTI_02170 (MltA) [YAE28083.1]
GH103 (2): ACUDTI_01185 [YAE27894.1]; ACUDTI_19390 (MltB) [YAE31292.1]
GH104 (1): ACUDTI_06240 [YAE28835.1]
GH109 (1): ACUDTI_00145 [YAE27703.1]
GH144 (1): ACUDTI_15630 [YAE30590.1]
GH186 (1): ACUDTI_01845 [YAE28020.1]
GHnc (1): ACUDTI_00090 [YAE27693.1]
GT1 (1): ACUDTI_00915 [YAE27851.1]
GT2 (11): ACUDTI_04460 [YAE28511.1]; ACUDTI_04145 [YAE28449.1]; ACUDTI_04150 [YAE28450.1]; ACUDTI_00965 [YAE27860.1]; ACUDTI_15795 (PgaC) [YAE31685.1]; ACUDTI_19995 [YAE31407.1]; ACUDTI_12710 [YAE30053.1]; ACUDTI_19830 (MdoH) [YAE31378.1]; ACUDTI_17425 [YAE30921.1]; ACUDTI_00755 [YAE27822.1]; ACUDTI_04175 [YAE28455.1]
GT2+GTnc (1): ACUDTI_17630 [YAE30960.1]
GT4 (3): ACUDTI_16360 [YAE30718.1]; ACUDTI_18890 [YAE31201.1]; ACUDTI_05770 [YAE28757.1]
GT4+GT2 (1): ACUDTI_04140 [YAE28448.1]
GT5 (1): ACUDTI_13695 (GlgA) [YAE30235.1]
GT9 (1): ACUDTI_05985 [YAE28788.1]
GT19 (1): ACUDTI_08410 (LpxB) [YAE31633.1]
GT20 (1): ACUDTI_17940 (OtsA) [YAE31021.1]
GT28 (1): ACUDTI_04730 (MurG) [YAE28562.1]
GT30 (1): ACUDTI_18870 (WaaA) [YAE31198.1]
GT41 (1): ACUDTI_05275 [YAE28667.1]
GT51 (4): ACUDTI_17625 (MrcB) [YAE30959.1]; ACUDTI_18355 [YAE31101.1]; ACUDTI_17430 (MtgA) [YAE30922.1]; ACUDTI_17245 (PbpC) [YAE30885.1]
GT83 (1): ACUDTI_20005 [YAE31408.1]
GT119 (3): ACUDTI_19405 (RodA) [YAE31295.1]; ACUDTI_04725 (FtsW) [YAE28561.1]; ACUDTI_19410 (RodA) [YAE31296.1]
GT121 (2): ACUDTI_18885 [YAE31200.1]; ACUDTI_20000 [YAE31715.1]
GTnc (2): ACUDTI_04505 [YAE28519.1]; ACUDTI_04455 [YAE28510.1]
PL5 (1): ACUDTI_08325 [YAE29225.1]
PL6 (1): ACUDTI_12955 [YAE30096.1]
PL17 (1): ACUDTI_12960 [YAE30097.1]
CE4 (1): ACUDTI_19000 (fragment) [YAE31219.1]
CE4+GH153 (1): ACUDTI_15790 (PgaB) [YAE30618.1]
CE9 (2): ACUDTI_19250 (NagA) [YAE31266.1]; ACUDTI_00180 [YAE27710.1]
CE11 (1): ACUDTI_04760 (LpxC) [YAE28567.1]
CE12 (1): ACUDTI_01765 [YAE28005.1]
CE14 (1): ACUDTI_12720 [YAE30055.1]
CE20 (1): ACUDTI_12785 [YAE30066.1]
AA10+CBM73 (2): ACUDTI_00465 [YAE27766.1]; ACUDTI_00470 [YAE27767.1]
CBM12+GH18 (1): ACUDTI_04380 [YAE28495.1]
CBM32 (2): ACUDTI_10740 [YAE29672.1]; ACUDTI_15610 [YAE30586.1]
CBM48+GH13 (2): ACUDTI_13665 (GlgX) [YAE30229.1]; ACUDTI_13685 (TreZ) [YAE30233.1]
CBM50 (4): ACUDTI_20025 [YAE31412.1]; ACUDTI_09460 [YAE29433.1]; ACUDTI_16725 [YAE30788.1]; ACUDTI_20455 [YAE31496.1]
CBMnc+GH13 (1): ACUDTI_13690 [YAE30234.1]